Oxidative phosphorylation - Formosa sediminum
KEGG pathway fop00190
Organism: Formosa sediminum (Prokaryotes > Bacteria > Bacteroidota > Formosa)
Genes are placed on KEGG's reference pathway by orthology. The organism may not use every step.
Class: Metabolism > Energy metabolism

## Reactions
  Succinate + Quinone => Fumarate + Hydroquinone. Quinone + Succinate <=> Hydroquinone + Fumarate (R02164, EC 1.3.5.1). Catalysed by succinate dehydrogenase flavoprotein subunit: FNB79_05460; succinate dehydrogenase iron-sulfur subunit: FNB79_05465; succinate dehydrogenase cytochrome b subunit: FNB79_05455.

## Other genes on the map
  FNB79_08205: NAD(P)/FAD-dependent oxidoreductase [K03885; EC 1.6.5.9]
  FNB79_12755: NAD(P)/FAD-dependent oxidoreductase [K03885; EC 1.6.5.9]
  cyoE (FNB79_02760): protoheme IX farnesyltransferase [K02257; EC 2.5.1.141]
  FNB79_02750: cytochrome oxidase subunit III [K02276; EC 7.1.1.9]
  FNB79_02755: heme-copper oxidase subunit III [K02276; EC 7.1.1.9]
  FNB79_02835: cytochrome c oxidase subunit I [K02274; EC 7.1.1.9]
  FNB79_02840: cytochrome c oxidase subunit II [K02275; EC 7.1.1.9]
  FNB79_08120: heme
  ccoN (FNB79_10435): cytochrome-c oxidase, cbb3-type subunit I [K15862; EC 7.1.1.9]
  FNB79_10430: CcoQ/FixQ family Cbb3-type cytochrome c oxidase assembly chaperone [K00407]
  FNB79_10425: c-type cytochrome [K00406]
  FNB79_11700: cytochrome ubiquinol oxidase subunit I [K00425; EC 7.1.1.7]
  cydB (FNB79_11695): cytochrome d ubiquinol oxidase subunit II [K00426; EC 7.1.1.7]
  FNB79_03735: F0F1 ATP synthase subunit alpha [K02111; EC 7.1.2.2, 7.2.2.1]
  FNB79_05200: F0F1 ATP synthase subunit beta [K02112; EC 7.1.2.2, 7.2.2.1]
  atpG (FNB79_03730): ATP synthase F1 subunit gamma [K02115]
  atpH (FNB79_03740): ATP synthase F1 subunit delta [K02113]
  FNB79_05195: F0F1 ATP synthase subunit epsilon [K02114]
  atpB (FNB79_03755): F0F1 ATP synthase subunit [K02108]
  FNB79_03745: F0F1 ATP synthase subunit
  atpE (FNB79_03750): ATP synthase F0 subunit [K02110]

## Modules complete in this genome
  Cytochrome c oxidase, cbb3-type (M00156)
  Cytochrome c oxidase, prokaryotes (M00155)
  F-type ATPase, prokaryotes and chloroplasts (M00157)
